L-isoleucine biosynthesis in Streptomyces gilvosporeus

Class: Amino-acid biosynthesis. Proteins placed by automatic annotation (unreviewed entries).

Sub-pathway: 2-oxobutanoate from pyruvate
Step 1 of 3: (R)-citramalate synthase (EC 2.3.3.21). Genes: B1H19_28305 (A0A1V0TXQ4)
  pyruvate + acetyl-CoA + H2O = (3R)-citramalate + CoA + H(+) [RHEA:19045]

Sub-pathway: L-isoleucine from 2-oxobutanoate
Step 1 of 4: acetolactate synthase (EC 2.2.1.6). Genes: B1H19_28205 (A0A1V0TX61), B1H19_28210 (A0A1V0TXN5)
  2 pyruvate + H(+) = (2S)-2-acetolactate + CO2 [RHEA:25249]
Step 2 of 4: ketol-acid reductoisomerase (NADP(+)) (EC 1.1.1.86); ketol-acid reductoisomerase [NAD(P)(+)] (EC 1.1.1.383). Genes: ilvC (B1H19_28215, A0A1V0TXC8)
  (2R)-2,3-dihydroxy-3-methylbutanoate + NADP(+) = (2S)-2-acetolactate + NADPH + H(+) [RHEA:22068]
  (2R,3R)-2,3-dihydroxy-3-methylpentanoate + NADP(+) = (S)-2-ethyl-2-hydroxy-3-oxobutanoate + NADPH + H(+) [RHEA:13493]
Step 3 of 4: dihydroxy-acid dehydratase (EC 4.2.1.9). Genes: ilvD (B1H19_23725, A0A1V0U3C0)
  (2R,3R)-2,3-dihydroxy-3-methylpentanoate = (S)-3-methyl-2-oxopentanoate + H2O [RHEA:27694]
  (2R)-2,3-dihydroxy-3-methylbutanoate = 3-methyl-2-oxobutanoate + H2O [RHEA:24809]
Step 4 of 4: branched-chain-amino-acid transaminase (EC 2.6.1.42). Genes: B1H19_28270 (A0A1V0TXD7)
  L-valine + 2-oxoglutarate = 3-methyl-2-oxobutanoate + L-glutamate [RHEA:24813]
  L-leucine + 2-oxoglutarate = 4-methyl-2-oxopentanoate + L-glutamate [RHEA:18321]
  L-isoleucine + 2-oxoglutarate = (S)-3-methyl-2-oxopentanoate + L-glutamate [RHEA:24801]

Not placed at a step:
Other members. Genes: B1H19_25935 (A0A1V0TWU5)
